Organism: Hordeum vulgare
Source: MapMan bin assignment (PLAZA 5.0)

Bifunctional 6-phosphofructo-2-kinase and fructose-2,6-bisphosphatase (2):
Horvu_MOREX_1H01G159900 Horvu_MOREX_4H01G307200

MapMan bin: Carbohydrate metabolism > sucrose metabolism > regulation of sucrose/starch partitioning
Identifier: 3.1.5
Parent bin: Carbohydrate metabolism > sucrose metabolism
Child terms with annotated genes: Carbohydrate metabolism > sucrose metabolism > regulation of sucrose/starch partitioning > bifunctional 6-phosphofructo-2-kinase and fructose-2,6-bisphosphatase (2)
